# CCL2
Organism: Macaca mulatta
Protein name: C-C motif chemokine 2

Receptors in cell-cell communication lists:
- ACKR1 (Atypical chemokine receptor 1): listed by ConnectomeDB2025; inferred from the human pair; PMID 13679391, 15358176, 17416748
- ACKR2: listed by ConnectomeDB2025; inferred from the human pair; PMID 9405404
- ACKR4: listed by ConnectomeDB2025; inferred from the human pair; PMID 10734104
- CCR1 (C-C chemokine receptor type 1): listed by ConnectomeDB2025; inferred from the human pair; PMID 7679328
- CCR10: listed by ConnectomeDB2025; inferred from the human pair; PMID 9364936
- CCR2 (C-C chemokine receptor type 2): listed by ConnectomeDB2025; inferred from the human pair; PMID 10529171, 10770925, 12554737, 15207250, 9287323
- CCR3 (C-C chemokine receptor type 3): listed by ConnectomeDB2025; inferred from the human pair; PMID 15207250
- CCR4: listed by ConnectomeDB2025; inferred from the human pair; PMID 16421945
- CCR5 (C-C chemokine receptor type 5): listed by ConnectomeDB2025; inferred from the human pair; PMID 10477718